A KEGG organism pathway
Organism: Corynebacterium humireducens (Prokaryotes > Bacteria > Actinomycetota > Corynebacterium)
Derived from the reference map by orthology, which does not show that the pathway is active here.

Reactions
- L-Leucine <=> 4-Methyl-2-oxopentanoate. L-Leucine + 2-Oxoglutarate <=> 4-Methyl-2-oxopentanoate + L-Glutamate (R01090, EC 2.6.1.42). Catalysed by branched-chain amino acid aminotransferase: B842_08915.
- Enzyme N6-(dihydrolipoyl)lysine => Enzyme N6-(lipoyl)lysine. Enzyme N6-(dihydrolipoyl)lysine + NAD+ <=> Enzyme N6-(lipoyl)lysine + NADH + H+ (R07618, EC 1.8.1.4). Catalysed by dihydrolipoyl dehydrogenase: B842_01265.
- 3-Methylcrotonyl-CoA => 3-Methylglutaconyl-CoA. ATP + 3-Methylcrotonyl-CoA + HCO3- <=> ADP + Orthophosphate + 3-Methylglutaconyl-CoA (R04138, EC 6.4.1.4). Catalysed by 3-methylcrotonyl-CoA carboxylase alpha subunit: B842_03725; 3-methylcrotonyl-CoA carboxylase beta subunit: B842_03720.
- Propanoyl-CoA => (S)-Methylmalonyl-CoA. ATP + Propanoyl-CoA + HCO3- <=> ADP + Orthophosphate + (S)-Methylmalonyl-CoA (R01859, EC 6.4.1.3). Catalysed by acetyl-CoA/propionyl-CoA/long-chain acyl-CoA carboxylase, biotin carboxylase, biotin carboxyl carrier protein: B842_02495; propionyl-CoA/long-chain acyl-CoA carboxylase carboxyl transferase subunit: B842_02595, B842_02600; acyl-CoA carboxylase epsilon subunit: B842_02590.
- (S)-2-Methylbutanoyl-CoA => 2-Methylbut-2-enoyl-CoA. (S)-2-Methylbutanoyl-CoA + Acceptor <=> 2-Methylbut-2-enoyl-CoA + Reduced acceptor (R03172, EC 1.3.8.5). Catalysed by short-chain 2-methylacyl-CoA dehydrogenase: B842_03730.
- 2-Methylbut-2-enoyl-CoA => (2S,3S)-3-Hydroxy-2-methylbutanoyl-CoA. (2S,3S)-3-Hydroxy-2-methylbutanoyl-CoA <=> 2-Methylbut-2-enoyl-CoA + H2O (R04204, EC 4.2.1.17). Catalysed by enoyl-CoA hydratase: B842_02530.
- Acetyl-CoA <=> Acetoacetyl-CoA. 2 Acetyl-CoA <=> CoA + Acetoacetyl-CoA (R00238, EC 2.3.1.9). Catalysed by acetyl-CoA C-acetyltransferase: B842_03760, B842_10105.
- 2-Methylpropanoyl-CoA => 2-Methylprop-2-enoyl-CoA. 2-Methylpropanoyl-CoA + Acceptor <=> 2-Methylprop-2-enoyl-CoA + Reduced acceptor (R02661, EC 1.3.8.5). Catalysed by short-chain 2-methylacyl-CoA dehydrogenase: B842_03730.
- 2-Methylprop-2-enoyl-CoA => (S)-3-Hydroxyisobutyryl-CoA. 2-Methylprop-2-enoyl-CoA + H2O <=> (S)-3-Hydroxyisobutyryl-CoA (R04224, EC 4.2.1.17). Catalysed by enoyl-CoA hydratase: B842_02530.
- (S)-3-Hydroxyisobutyrate <=> (S)-Methylmalonate semialdehyde. (S)-3-Hydroxyisobutyrate + NAD+ <=> (S)-Methylmalonate semialdehyde + NADH + H+ (R05066, EC 1.1.1.31). Catalysed by 3-hydroxyisobutyrate dehydrogenase: B842_02515.
- (S)-Methylmalonate semialdehyde => Methylmalonate. (S)-Methylmalonate semialdehyde + NAD+ + H2O <=> Methylmalonate + NADH + H+ (R03869, EC 1.2.1.3). Catalysed by aldehyde dehydrogenase (NAD+): B842_10140.
- 3-Methylcrotonyl-CoA <=> 3-Hydroxyisovaleryl-CoA. 3-Hydroxyisovaleryl-CoA <=> 3-Methylcrotonyl-CoA + H2O (R04137, EC 4.2.1.17). Catalysed by enoyl-CoA hydratase: B842_02530.
- Acetoacetate <=> Acetoacetyl-CoA. Succinyl-CoA + Acetoacetate <=> Succinate + Acetoacetyl-CoA (R00410, EC 2.8.3.5). Catalysed by 3-oxoacid CoA-transferase subunit A: B842_03750, B842_10095; 3-oxoacid CoA-transferase subunit B: B842_03755, B842_10090.
- L-Valine <=> 3-Methyl-2-oxobutanoic acid. L-Valine + 2-Oxoglutarate <=> 3-Methyl-2-oxobutanoic acid + L-Glutamate (R01214, EC 2.6.1.42). Catalysed by branched-chain amino acid aminotransferase: B842_08915.
- 2-Methyl-3-oxopropanoate => Propanoyl-CoA. 2-Methyl-3-oxopropanoate + CoA + NAD+ <=> Propanoyl-CoA + CO2 + NADH + H+ (R00922, EC 1.2.1.27). Catalysed by malonate-semialdehyde dehydrogenase (acetylating) / methylmalonate-semialdehyde dehydrogenase: B842_02510.
- L-Isoleucine <=> (S)-3-Methyl-2-oxopentanoic acid. L-Isoleucine + 2-Oxoglutarate <=> (S)-3-Methyl-2-oxopentanoic acid + L-Glutamate (R02199, EC 2.6.1.42). Catalysed by branched-chain amino acid aminotransferase: B842_08915.

The pathway described above: Valine, leucine and isoleucine degradation - Corynebacterium humireducens
KEGG pathway chm00280
Class: Metabolism > Amino acid metabolism
